Lipid metabolism > fatty acid metabolism > fatty acid transport > fatty acid transporter (ABCA)
Manihot esculenta, MapMan bin assignment (MapMan store resource 540)

Identifier: 5.1.8.3
Parent bin: Lipid metabolism > fatty acid metabolism > fatty acid transport

Genes assigned to this bin (1):
- LOC110617520 (ABC transporter A family member 2)
